Organism: Paenibacillus lemnae. Proteins placed by automatic annotation (unreviewed entries).

Member: tRNA (guanine(46)-N(7))-methyltransferase (EC 2.1.1.33). Genes: trmB (HII30_09965, A0A848M874)
  guanosine(46) in tRNA + S-adenosyl-L-methionine = N(7)-methylguanosine(46) in tRNA + S-adenosyl-L-homocysteine [RHEA:42708]

Pathway: N(7)-methylguanine-tRNA biosynthesis (trna modification) in Paenibacillus lemnae.
